# Guca2a
Organism: Rattus norvegicus (translated from human by orthology)
Identifier: P28902
Protein name: Guanylin

Regulation collected from pathway and interaction resources:
Gucy2c (Guanylyl cyclase C) acts on Guca2a [HINT, HPMR, HPRD, PhosphoPoint; PMID 10601865, 11889121, 10845107]